Path2Models BMID000000140260: Limonene and pinene degradation
Organism: Novosphingobium sp. PP1Y
2 reactions and 5 genes.
The model assigns no subsystems; reactions are grouped by the KEGG pathway of their KEGG reaction, so a group may be only a fragment of its pathway. Arrows are two-way because the pipeline did not curate directions.

1. trans-2-Methyl-5-isopropylhexa-2,5-dienoyl-CoA hydro-lyase (MNXR4971_i), EC 4.2.1.17
   3-Hydroxy-2,6-dimethyl-5-methylene-heptanoyl-CoA <-> trans-2-Methyl-5-isopropylhexa-2,5-dienoyl-CoA + H2O  (intracellular)
   Genes: PP1Y_AT20320 or PP1Y_AT20327 or PP1Y_AT36596 or PP1Y_Mpl3023 or PP1Y_Mpl3038

2. cis-2-Methyl-5-isopropylhexa-2,5-dienoyl-CoA hydro-lyase (MNXR1023_i), EC 4.2.1.17
   3-Hydroxy-2,6-dimethyl-5-methylene-heptanoyl-CoA <-> cis-2-Methyl-5-isopropylhexa-2,5-dienoyl-CoA + H2O  (intracellular)
   Genes: PP1Y_AT20320 or PP1Y_AT20327 or PP1Y_AT36596 or PP1Y_Mpl3023 or PP1Y_Mpl3038